FAD biosynthesis in Planobispora rosea

Class: Cofactor biosynthesis. Proteins placed by automatic annotation (unreviewed entries).

Sub-pathway: FAD from FMN
Step 1 of 1: FAD synthase (EC 2.7.7.2); riboflavin kinase (EC 2.7.1.26). Genes: Pro02_07540 (A0A8J3RST5)
  FMN + ATP + H(+) = FAD + diphosphate [RHEA:17237]
  riboflavin + ATP = FMN + ADP + H(+) [RHEA:14357]
